Cholesterol biosynthesis in Chaetorhynchus papuensis

Class: Steroid biosynthesis. Proteins placed by automatic annotation (unreviewed entries).

Member: diphosphomevalonate decarboxylase (EC 4.1.1.33). Genes: Mvd (CHAPAP_R00994, A0A7K8JA44)
  (R)-5-diphosphomevalonate + ATP = isopentenyl diphosphate + ADP + CO2 + phosphate [RHEA:23732]
Member: 7-dehydrocholesterol reductase (EC 1.3.1.21). Genes: Dhcr7 (CHAPAP_R13501, A0A7K8JEH8)
  cholesterol + NADP(+) = 7-dehydrocholesterol + NADPH + H(+) [RHEA:23984]
  7-dehydrodesmosterol + NADPH + H(+) = desmosterol + NADP(+) [RHEA:46740]
Member: Delta(14)-sterol reductase (EC 1.3.1.70). Genes: Lbr (CHAPAP_R02899, A0A7K8J5D3)
  4,4-dimethyl-8,14-cholestadien-3beta-ol + NADPH + H(+) = 4,4-dimethyl-5alpha-cholest-8-en-3beta-ol + NADP(+) [RHEA:46812]
  5alpha-cholest-8,14-dien-3beta-ol + NADPH + H(+) = 5alpha-cholest-8-en-3beta-ol + NADP(+) [RHEA:46456]
  4,4-dimethyl-5alpha-cholesta-8,24-dien-3beta-ol + NADP(+) = 4,4-dimethyl-5alpha-cholesta-8,14,24-trien-3beta-ol + NADPH + H(+) [RHEA:18561]
